Regulon: 488202 targets
Species: Arabidopsis lyrata
Database: PlantRegMap
Method: promoter scan with the factor's binding motif, no further support

Genes with the motif in their promoter (711):
471937, 913089, 356188, 905680, 486134, 346172, 924123, 907841, 890173, 907221, 951850, 475253, 320641, 934108, 887824, 479525, 472142, 490673, 478696, 334683, 934307, 491676, 920650, 487416, 478002,
481108, 485212, 478323, 319027, 478124, 933846, 338156, 924475, 938486, 948902, 942105, 474531, 487118, 492718, 492099, 486402, 488576, 340534, 913114, 918672, 478640, 325049, 928793, 907996, 490018,
889930, 475362, 924009, 917464, 481718, 473537, 472167, 900781, 937864, 943871, 902946, 314892, 331872, 486423, 920164, 950603, 927795, 946407, 479651, 931023, 938716, 489196, 952586, 947283, 945247,
477758, 938134, 933807, 924669, 944869, 934537, 471257, 945078, 901330, 470401, 473681, 323632, 911175, 319763, 478855, 919034, 330513, 923802, 933351, 491869, 920128, 913932, 902768, 952299, 471761,
942013, 941690, 472790, 902101, 930286, 891309, 914555, 941399, 892858, 480909, 921679, 486885, 481325, 484654, 323150, 909838, 477353, 904620, 344762, 319034, 924828, 473518, 917192, 479715, 898756,
919769, 951543, 931690, 485346, 471461, 314419, 483834, 950467, 490411, 471080, 496910, 950480, 473263, 481471, 471106, 491774, 490258, 486525, 316679, 359313, 475449, 316771, 926191, 475686, 931379,
950771, 923629, 481323, 470450, 470218, 923702, 937994, 917467, 929484, 902555, 479220, 475277, 901939, 343789, 476408, 936169, 317863, 491573, 947282, 488600, 942093, 934938, 899080, 949891, 315228,
349841, 913041, 482993, 915315, 893752, 901342, 931454, 481932, 904212, 899647, 335228, 473304, 321463, 471048, 942971, 470437, 336990, 323049, 331140, 933891, 482106, 937199, 919644, 472290, 893605,
353505, 905600, 913090, 491551, 477706, 487303, 939394, 317308, 950304, 947402, 488665, 481705, 473005, 359027, 918815, 910058, 933067, 922906, 899853, 908905, 482913, 905070, 924968, 332313, 487429,
480558, 338900, 939113, 311921, 492297, 478023, 479012, 475805, 939104, 929853, 903326, 494215, 952321, 482699, 904752, 896262, 494446, 482684, 944631, 949957, 497529, 907080, 907730, 920261, 478759,
898070, 936884, 491088, 900883, 485541, 944635, 479149, 492019, 949958, 940588, 492783, 946268, 475817, 938970, 496759, 487168, 921952, 345344, 470724, 490595, 343407, 349416, 938645, 481283, 476412,
320269, 934539, 473025, 487431, 494309, 471435, 489906, 907989, 473497, 911114, 950951, 477851, 494637, 337983, 487407, 313001, 947489, 952247, 333379, 470988, 909031, 943335, 943165, 354856, 471352,
894117, 483560, 470311, 907410, 484586, 920262, 939849, 480621, 892670, 936320, 493562, 472779, 938506, 921191, 951731, 475244, 492774, 937425, 931954, 352465, 472900, 951610, 925998, 471839, 484228,
315689, 492798, 917658, 322830, 491320, 473328, 487134, 342218, 474815, 915917, 909539, 475716, 472471, 478469, 485372, 933824, 491272, 477795, 933765, 918600, 483096, 935564, 923649, 471979, 474478,
949519, 476017, 901977, 479334, 475227, 942073, 482844, 477401, 929753, 476789, 475986, 495358, 920027, 950508, 479599, 330033, 483156, 479354, 483226, 318152, 475492, 486624, 474716, 314657, 482315,
497125, 484888, 478272, 496456, 473883, 337708, 314121, 338428, 470512, 940096, 359535, 934795, 942978, 496094, 933747, 931867, 492527, 329065, 311800, 943164, 944768, 921676, 495716, 347211, 321676,
922360, 940783, 470440, 892159, 896806, 924783, 935148, 917865, 478301, 483445, 489360, 328350, 491296, 495141, 495963, 938163, 490741, 938734, 897957, 927328, 496203, 900381, 928483, 923242, 941337,
488981, 941565, 922941, 320279, 491603, 494103, 496083, 901618, 312551, 905677, 483469, 906322, 476907, 344468, 922955, 919419, 930393, 907781, 929751, 334268, 484426, 935788, 887811, 485503, 477298,
897135, 914405, 897677, 935565, 911872, 922615, 942861, 935712, 486698, 479668, 924129, 896603, 476935, 895098, 900382, 494263, 493118, 489199, 910534, 900438, 483040, 893817, 930518, 916538, 896320,
948990, 485094, 483964, 490927, 942396, 349113, 494325, 482264, 489514, 492977, 478122, 495680, 931532, 486380, 494186, 935612, 940170, 476701, 350737, 491547, 933939, 926156, 887303, 325645, 922276,
488698, 905826, 939384, 889070, 325224, 485854, 891241, 923038, 480585, 477999, 915136, 892851, 948538, 898261, 926375, 488330, 478899, 356702, 482606, 471348, 931688, 928978, 347816, 902501, 933856,
488338, 922624, 900188, 932049, 937141, 895260, 493082, 911905, 471112, 923241, 481352, 495199, 482422, 337384, 334713, 486596, 479408, 487844, 477888, 471293, 905490, 325092, 480677, 928133, 478695,
887552, 317260, 931113, 487352, 493600, 944806, 934280, 488150, 924862, 932653, 920084, 312620, 484365, 949899, 356189, 492004, 896802, 492480, 900187, 473858, 939520, 948944, 325028, 912406, 936540,
496955, 495771, 949037, 915810, 473369, 477352, 497387, 901916, 471935, 487404, 331179, 939486, 488773, 354975, 930776, 912175, 939865, 471741, 487562, 891774, 952166, 323027, 907950, 942879, 951276,
479629, 893690, 935061, 496532, 496103, 887595, 924579, 494609, 947758, 929762, 934121, 318490, 493700, 952035, 493291, 318699, 479992, 905065, 470554, 478259, 947235, 915521, 470383, 488617, 918722,
490888, 338128, 491825, 483451, 494664, 905912, 945462, 488154, 947157, 337391, 922616, 471824, 924075, 928417, 933868, 484397, 950510, 911938, 489094, 490740, 912174, 907017, 935131, 937996, 472978,
481966, 485419, 483787, 485641, 493744, 923452, 950254, 481139, 496695, 915481, 479391, 487733, 923385, 484214, 927688, 952264, 483782, 333410, 330485, 340841, 923071, 933710, 930584, 943542, 922868,
494429, 484007, 940383, 495653, 904167, 900676, 490831, 480688, 929022, 492269, 477194, 896627, 915424, 478629, 930966, 481405, 493813, 490934, 922179, 490371, 925701, 490928, 920443, 946464, 905515,
474752, 914792, 477997, 923155, 334176, 482083, 937818, 347138, 890516, 481927, 484227
